# Arginine and proline metabolism - Streptantibioticus cattleyicolor NRRL 8057 = DSM 46488
KEGG pathway scy00330
Organism: Streptantibioticus cattleyicolor NRRL 8057 = DSM 46488 (Prokaryotes > Bacteria > Actinomycetota > Streptantibioticus)
Derived from the reference map by orthology, which does not show that the pathway is active here.
Class: Metabolism > Amino acid metabolism

## Proline metabolism (module M00972, complete in this genome)
(1) L-Ornithine <=> L-Glutamate 5-semialdehyde. L-Ornithine + 2-Oxoglutarate <=> L-Glutamate 5-semialdehyde + L-Glutamate (R00667, EC 2.6.1.13). Catalysed by ornithine--oxo-acid transaminase: SCATT_37380, SCATT_49430.
(2) L-Glutamate 5-semialdehyde <=> (S)-1-Pyrroline-5-carboxylate. L-Glutamate 5-semialdehyde <=> (S)-1-Pyrroline-5-carboxylate + H2O (R03314). Non-enzymatic.
(3) (S)-1-Pyrroline-5-carboxylate <=> L-Proline. L-Proline + NAD+ <=> (S)-1-Pyrroline-5-carboxylate + NADH + H+ (R01248, EC 1.5.1.2). Catalysed by pyrroline-5-carboxylate reductase: SCATT_25850. Alternatively: L-Proline + NADP+ <=> (S)-1-Pyrroline-5-carboxylate + NADPH + H+ (R01251, EC 1.5.1.2). Catalysed by pyrroline-5-carboxylate reductase: SCATT_25850.
(4) L-Proline => (S)-1-Pyrroline-5-carboxylate. L-Proline + Quinone <=> (S)-1-Pyrroline-5-carboxylate + Hydroquinone (R01253, EC 1.5.5.2). Catalysed by proline dehydrogenase: SCATT_43390.

## Proline biosynthesis, glutamate => proline (module M00015, complete in this genome)
(1) L-Glutamate => L-Glutamyl 5-phosphate. ATP + L-Glutamate <=> ADP + L-Glutamyl 5-phosphate (R00239, EC 2.7.2.11). Catalysed by glutamate 5-kinase: SCATT_16360.
(2) L-Glutamyl 5-phosphate => L-Glutamate 5-semialdehyde. L-Glutamate 5-semialdehyde + Orthophosphate + NADP+ <=> L-Glutamyl 5-phosphate + NADPH + H+ (R03313, EC 1.2.1.41). Catalysed by glutamate-5-semialdehyde dehydrogenase: SCATT_16340.
(3) L-Glutamate 5-semialdehyde <=> (S)-1-Pyrroline-5-carboxylate. L-Glutamate 5-semialdehyde <=> (S)-1-Pyrroline-5-carboxylate + H2O (R03314). Non-enzymatic.
(4) (S)-1-Pyrroline-5-carboxylate <=> L-Proline. Reaction R01251 (SCATT_25850), as in step 3 of module M00972.

## Polyamine biosynthesis, arginine => ornithine => putrescine (module M00134, complete in this genome)
(1) L-Arginine => L-Ornithine. L-Arginine + 2 H2O <=> L-Ornithine + CO2 + 2 Ammonia (R13308, EC 3.5.3.27). Catalysed by arginine dihydrolase: SCATT_13600.
(2) L-Ornithine => Putrescine. L-Ornithine <=> Putrescine + CO2 (R00670, EC 4.1.1.17). Catalysed by ornithine decarboxylase: SCATT_p11550.

## GABA biosynthesis, eukaryotes, putrescine => GABA (module M00135, partly present)
(1) Putrescine => N-Acetylputrescine. Reaction R01156. No gene is listed for this step.
(2) N-Acetylputrescine => N4-Acetylaminobutanal. N-Acetylputrescine + H2O + Oxygen <=> N4-Acetylaminobutanal + Ammonia + Hydrogen peroxide (R04025, EC 1.4.3.4). Catalysed by monoamine oxidase: SCATT_p06130, SCATT_p08470.
(3) N4-Acetylaminobutanal => 4-Acetamidobutanoate. N4-Acetylaminobutanal + NAD+ + H2O <=> 4-Acetamidobutanoate + NADH + H+ (R05050, EC 1.2.1.3). Catalysed by aldehyde dehydrogenase (NAD+): SCATT_09150, SCATT_14190, SCATT_37930, SCATT_54090, SCATT_p02470, SCATT_p10990.
(4) 4-Acetamidobutanoate => 4-Aminobutanoate. Reaction R01987. No gene is listed for this step.

## Further reactions
* L-Arginine => Agmatine. L-Arginine <=> Agmatine + CO2 (R00566, EC 4.1.1.19). Catalysed by arginine decarboxylase: SCATT_00350.
* L-Glutamate 5-semialdehyde => L-Glutamate. L-Glutamate 5-semialdehyde + NADP+ + H2O <=> L-Glutamate + NADPH + H+ (R13148, EC 1.2.1.88). Catalysed by 1-pyrroline-5-carboxylate dehydrogenase: SCATT_43400.
* 4-Guanidinobutanamide => 4-Guanidinobutanoate. 4-Guanidinobutanamide + H2O <=> 4-Guanidinobutanoate + Ammonia (R03180, EC 3.5.1.4). Catalysed by amidase: SCATT_01780, SCATT_35730, SCATT_54730, SCATT_p12140, SCATT_p14010.
* Agmatine => N-Carbamoylputrescine. Agmatine + H2O <=> N-Carbamoylputrescine + Ammonia (R01416, EC 3.5.3.12). Catalysed by agmatine deiminase: SCATT_43470.
* 4-Aminobutyraldehyde => 4-Aminobutanoate. 4-Aminobutyraldehyde + NADP+ + H2O <=> 4-Aminobutanoate + NADPH + H+ (R01986, EC 1.2.1.3). Catalysed by aldehyde dehydrogenase (NAD+): SCATT_09150, SCATT_14190, SCATT_37930, SCATT_54090, SCATT_p02470, SCATT_p10990.
* 4-Aminobutyraldehyde => 4-Aminobutanoate. 4-Aminobutyraldehyde + NAD+ + H2O <=> 4-Aminobutanoate + NADH + H+ (R02549, EC 1.2.1.3). Catalysed by aldehyde dehydrogenase (NAD+): SCATT_09150, SCATT_14190, SCATT_37930, SCATT_54090, SCATT_p02470, SCATT_p10990.
* Putrescine => 4-Aminobutyraldehyde. Putrescine + 2-Oxoglutarate <=> 4-Aminobutyraldehyde + L-Glutamate (R01155, EC 2.6.1.82). Catalysed by putrescine aminotransferase: SCATT_55890.
* Creatinine => N-Methylhydantoin. Creatinine + H2O <=> N-Methylhydantoin + Ammonia (R02922, EC 3.5.4.21). Catalysed by cytosine/creatinine deaminase: SCATT_35400.
* L-Glutamate 5-semialdehyde => L-Glutamate. L-Glutamate 5-semialdehyde + NAD+ + H2O <=> L-Glutamate + NADH + H+ (R00245, EC 1.2.1.88). Catalysed by 1-pyrroline-5-carboxylate dehydrogenase: SCATT_43400.
* (S)-1-Pyrroline-5-carboxylate => L-Glutamate. (S)-1-Pyrroline-5-carboxylate + NAD+ + 2 H2O <=> L-Glutamate + NADH + H+ (R00707, EC 1.2.1.88). Catalysed by 1-pyrroline-5-carboxylate dehydrogenase: SCATT_43400.
* L-1-Pyrroline-3-hydroxy-5-carboxylate => Hydroxyproline. Hydroxyproline + NAD+ <=> L-1-Pyrroline-3-hydroxy-5-carboxylate + NADH + H+ (R03291, EC 1.5.1.2). Catalysed by pyrroline-5-carboxylate reductase: SCATT_25850.
* L-1-Pyrroline-3-hydroxy-5-carboxylate => Hydroxyproline. Hydroxyproline + NADP+ <=> L-1-Pyrroline-3-hydroxy-5-carboxylate + NADPH + H+ (R03293, EC 1.5.1.2). Catalysed by pyrroline-5-carboxylate reductase: SCATT_25850.
* L-4-Hydroxyglutamate semialdehyde => L-erythro-4-Hydroxyglutamate. L-erythro-4-Hydroxyglutamate + NADH + H+ <=> L-4-Hydroxyglutamate semialdehyde + NAD+ + H2O (R05051, EC 1.2.1.88). Catalysed by 1-pyrroline-5-carboxylate dehydrogenase: SCATT_43400.
* L-erythro-4-Hydroxyglutamate => (4R)-4-Hydroxy-2-oxoglutarate. L-erythro-4-Hydroxyglutamate + 2-Oxoglutarate <=> (4R)-4-Hydroxy-2-oxoglutarate + L-Glutamate (R05052, EC 2.6.1.1). Catalysed by aspartate aminotransferase: SCATT_35470.
* L-1-Pyrroline-3-hydroxy-5-carboxylate => L-erythro-4-Hydroxyglutamate. L-1-Pyrroline-3-hydroxy-5-carboxylate + NAD+ + 2 H2O <=> L-erythro-4-Hydroxyglutamate + NADH + H+ (R04444, EC 1.2.1.88). Catalysed by 1-pyrroline-5-carboxylate dehydrogenase: SCATT_43400.
* L-1-Pyrroline-3-hydroxy-5-carboxylate => L-erythro-4-Hydroxyglutamate. L-1-Pyrroline-3-hydroxy-5-carboxylate + NADP+ + 2 H2O <=> L-erythro-4-Hydroxyglutamate + NADPH + H+ (R04445, EC 1.2.1.88). Catalysed by 1-pyrroline-5-carboxylate dehydrogenase: SCATT_43400.
* L-Proline <=> D-Proline (R01255, EC 5.1.1.4). Catalysed by proline racemase: SCATT_p02780.
* D-Proline => 1-Pyrroline-2-carboxylate. D-Proline + Oxygen <=> 1-Pyrroline-2-carboxylate + Hydrogen peroxide (R02894, EC 1.4.3.3). Catalysed by D-amino-acid oxidase: SCATT_28970, SCATT_41430, SCATT_p14710.
* Peptide => L-Proline. Peptide + H2O <=> L-Proline + Peptide (R00135, EC 3.4.11.5). Catalysed by proline iminopeptidase: SCATT_56410.

## Other genes on the map
* SCATT_18420: agmatinase [K25365; EC 3.5.3.7, 3.5.3.10]

## Compounds on the reference map, across all species
Peptide; S-Adenosyl-L-methionine; Pyruvate; L-Glutamate; Glyoxylate; L-Arginine; L-Ornithine; Urea; Putrescine; L-Proline; Agmatine; Sarcosine; p-Coumaroyl-CoA; Creatine; Spermidine; 4-Aminobutanoate; Feruloyl-CoA; 5-Aminopentanoate; N-Carbamoylputrescine; L-Aspartate 4-semialdehyde; Nitric oxide; 4-Aminobutyraldehyde; Guanidinoacetate; Spermine; D-Proline; Creatinine; Homocarnosine; 1,3-Diaminopropane; 4-Guanidinobutanoate; N-Carbamoylsarcosine; 5-Amino-2-oxopentanoic acid; S-Adenosylmethioninamine; Hydroxyproline; L-Glutamate 5-semialdehyde; N-Acetyl-L-glutamate 5-semialdehyde; Nopaline; Phosphocreatine; N-Methylhydantoin; 4-Guanidinobutanal; N-Acetylputrescine; 4-Acetamidobutanoate; 4-Guanidinobutanamide; Phosphoguanidinoacetate; L-Glutamyl 5-phosphate; N2-Succinyl-L-arginine; Norspermidine; N2-Succinyl-L-ornithine; 1-Pyrroline-2-carboxylate; 5-Guanidino-2-oxopentanoate; (S)-1-Pyrroline-5-carboxylate; Octopine; L-1-Pyrroline-3-hydroxy-5-carboxylate; trans-3-Hydroxy-L-proline; N-Succinyl-L-glutamate; N-Succinyl-L-glutamate 5-semialdehyde; N(omega)-Hydroxyarginine; N4-Acetylaminobutanal; L-4-Hydroxyglutamate semialdehyde; L-Arginine phosphate; (4R)-4-Hydroxy-2-oxoglutarate; L-erythro-4-Hydroxyglutamate; Feruloylputrescine; gamma-L-Glutamylputrescine; gamma-Glutamyl-gamma-aminobutyraldehyde; 4-(L-gamma-Glutamylamino)butanoate; Carboxyspermidine; Carboxynorspermidine; p-Coumaroylputrescine; cis-3-Hydroxy-L-proline; N1-(3-Aminopropyl)agmatine; N1-[(S)-3-amino-3-carboxypropyl]agmatine

## Modules complete in this genome
* Polyamine biosynthesis, arginine => ornithine => putrescine (M00134)
* Proline biosynthesis, glutamate => proline (M00015)
* Proline degradation, proline => glutamate (M00970)
* Proline metabolism (M00972)

## Related pathways
* Citrate cycle (TCA cycle); Arginine biosynthesis; Alanine, aspartate and glutamate metabolism; Glycine, serine and threonine metabolism; Cysteine and methionine metabolism; Lysine degradation; beta-Alanine metabolism; D-Amino acid metabolism; Glutathione metabolism; Glyoxylate and dicarboxylate metabolism; Butanoate metabolism; Pantothenate and CoA biosynthesis
